Organism: Gordonia effusa NBRC 100432. Proteins placed by automatic annotation (unreviewed entries).

Member: trehalose-phosphatase (EC 3.1.3.12). Genes: otsB (GOEFS_035_00080, H0QXC6)
  alpha,alpha-trehalose 6-phosphate + H2O = alpha,alpha-trehalose + phosphate [RHEA:23420]
Other members. Genes: treZ (GOEFS_065_00170, H0R172)

Pathway: trehalose biosynthesis (glycan biosynthesis) in Gordonia effusa NBRC 100432.
